L-valine biosynthesis in Methanospirillum purgamenti

Class: Amino-acid biosynthesis. Proteins placed by automatic annotation (unreviewed entries).

Sub-pathway: L-valine from pyruvate
Step 1 of 4: acetolactate synthase (EC 2.2.1.6). Genes: ilvB (KHC33_06620, A0A8E7B0I5), ilvN (KHC33_06615, A0A8E7B3B1)
  2 pyruvate + H(+) = (2S)-2-acetolactate + CO2 [RHEA:25249]
Step 2 of 4: ketol-acid reductoisomerase (NADP(+)) (EC 1.1.1.86); ketol-acid reductoisomerase [NAD(P)(+)] (EC 1.1.1.383); ketol-acid reductoisomerase (NAD(+)) (EC 1.1.1.382). Genes: ilvC (KHC33_06635, A0A8E7B195)
  (2R)-2,3-dihydroxy-3-methylbutanoate + NADP(+) = (2S)-2-acetolactate + NADPH + H(+) [RHEA:22068]
  (2R,3R)-2,3-dihydroxy-3-methylpentanoate + NADP(+) = (S)-2-ethyl-2-hydroxy-3-oxobutanoate + NADPH + H(+) [RHEA:13493]
  (2R)-2,3-dihydroxy-3-methylbutanoate + NAD(+) = (2S)-2-acetolactate + NADH + H(+) [RHEA:30627]
Step 3 of 4: dihydroxy-acid dehydratase (EC 4.2.1.9). Genes: ilvD (KHC33_13520, A0A8E7EKX7)
  (2R,3R)-2,3-dihydroxy-3-methylpentanoate = (S)-3-methyl-2-oxopentanoate + H2O [RHEA:27694]
  (2R)-2,3-dihydroxy-3-methylbutanoate = 3-methyl-2-oxobutanoate + H2O [RHEA:24809]
Step 4 of 4: branched-chain-amino-acid transaminase (EC 2.6.1.42). Genes: ilvE (KHC33_10010, A0A8E7AZJ3)
  L-valine + 2-oxoglutarate = 3-methyl-2-oxobutanoate + L-glutamate [RHEA:24813]
  L-leucine + 2-oxoglutarate = 4-methyl-2-oxopentanoate + L-glutamate [RHEA:18321]
  L-isoleucine + 2-oxoglutarate = (S)-3-methyl-2-oxopentanoate + L-glutamate [RHEA:24801]
